One subsystem of Lactobacillus amylotrophicus DSM 20534 (Tjmoutinho/Lactobacillus), a genome-scale metabolic model of Amylolactobacillus amylotrophicus DSM 20534: 4 reactions and 2 genes.
The model file names no subsystems; reactions are grouped by the subsystem or pathway that their identifiers have in BiGG, VMH, KEGG or MetaCyc, so a group may be only a fragment of its pathway.

reaction | equation | compartment | EC | gene rule | PMID
rxn04779 | H2O + H+ + Cyromazine <-> NH3 + N-Cyclopropylammeline | cytosol | 3.5.4.- | 1423722_._3_._peg_._834 | -
rxn04780 | H2O + H+ + N-Cyclopropylammeline <-> NH3 + N-Cyclopropylammelide | cytosol | 3.5.4.- | 1423722_._3_._peg_._834 | -
rxn04781 | H2O + H+ + N-Cyclopropylammelide <-> Cyanuric acid + Cyclopropylamine | cytosol | 3.5.4.- | 1423722_._3_._peg_._834 | -
biuret amidohydrolase | H2O + Biuret <-> NH3 + Allophanate | cytosol | 3.5.1.84 | 1423722_._3_._peg_._301 | -

Genes: 1423722_._3_._peg_._834, 1423722_._3_._peg_._301

Subsystem: Atrazine degradation